AGORA2 Clostridium tyrobutyricum UC7086: Transport, extracellular
Organism: Clostridium tyrobutyricum UC7086
138 reactions and 141 genes.

1. 5-Fluorouracil transport via Faciliated Diffusion
   5-Fluorouracil [extracellular space] ⇌ 5-Fluorouracil [cytosol]

2. Acetoacetate Transport via Proton Symport
   Acetoacetate [extracellular space] + H+ [extracellular space] ⇌ Acetoacetate [cytosol] + H+ [cytosol]
   Genes: B380_RS0107155
   MetaNetX MNXR95207

3. N-Acetyl-D-glucosamine transport via PEP:Pyr PTS, EC 2.7.1.69
   N-acetyl-D-glucosamine [extracellular space] + Phosphoenolpyruvate [cytosol] → N-acetyl-D-glucosamine 6-phosphate(2-) [cytosol] + Pyruvate [cytosol]
   Genes: unknown gene and B380_RS0113605 and unknown genes
   MetaNetX MNXR81468

4. acetate transporter
   Acetate [extracellular space] ⇌ Acetate [cytosol]

5. Adenosylcobalamin transport via ABC system
   Adenosylcobalamin [extracellular space] + ATP [cytosol] + H2O [cytosol] → Adenosylcobalamin [cytosol] + ADP [cytosol] + H+ [cytosol] + phosphate [cytosol]
   Genes: 1212547.3.2705_56.peg
   MetaNetX MNXR79875

6. L-alanyl-L-aspartate transport via ABC system
   L-alanyl-L-aspartate [extracellular space] + ATP [cytosol] + H2O [cytosol] → ADP [cytosol] + L-alanyl-L-aspartate [cytosol] + H+ [cytosol] + phosphate [cytosol]
   Genes: B380_RS0109615 or B380_RS0109620 or B380_RS0109635 or B380_RS0107975
   MetaNetX MNXR66728

7. L-alanyl-L-glutamine transport via ABC system
   L-alanyl-L-glutamine [extracellular space] + ATP [cytosol] + H2O [cytosol] → ADP [cytosol] + L-alanyl-L-glutamine [cytosol] + H+ [cytosol] + phosphate [cytosol]
   Genes: B380_RS0109615 or B380_RS0109620 or B380_RS0109635 or B380_RS0107975
   MetaNetX MNXR66733

8. L-alanyl-L-glutamate transport via ABC system
   L-alanyl-L-glutamate [extracellular space] + ATP [cytosol] + H2O [cytosol] → ADP [cytosol] + L-alanyl-L-glutamate [cytosol] + H+ [cytosol] + phosphate [cytosol]
   Genes: B380_RS0109615 or B380_RS0109620 or B380_RS0109635 or B380_RS0107975
   MetaNetX MNXR27782

9. L-alanylglycine transport via ABC system
   L-alanylglycine [extracellular space] + ATP [cytosol] + H2O [cytosol] → ADP [cytosol] + L-alanylglycine [cytosol] + H+ [cytosol] + phosphate [cytosol]
   Genes: B380_RS0109615 or B380_RS0109620 or B380_RS0109635 or B380_RS0107975
   MetaNetX MNXR66734

10. L-alanyl-L-histidine transport via ABC system
   L-alanyl-L-histidine [extracellular space] + ATP [cytosol] + H2O [cytosol] → ADP [cytosol] + L-alanyl-L-histidine [cytosol] + H+ [cytosol] + phosphate [cytosol]
   Genes: B380_RS0109615 or B380_RS0109620 or B380_RS0109635 or B380_RS0107975
   MetaNetX MNXR66735

11. L-alanyl-L-leucine transport via ABC system
   L-alanyl-L-leucine [extracellular space] + ATP [cytosol] + H2O [cytosol] → ADP [cytosol] + L-alanyl-L-leucine [cytosol] + H+ [cytosol] + phosphate [cytosol]
   Genes: B380_RS0109615 or B380_RS0109620 or B380_RS0109635 or B380_RS0107975
   MetaNetX MNXR66736

12. Transport of Alanine via Pat4
   L-alanine [extracellular space] ⇌ L-alanine [cytosol]
   Genes: 1212547.3.1677.peg or 1212547.3.1935.peg

13. L-alanyl-L-threonine transport via ABC system
   L-alanyl-L-threonine [extracellular space] + ATP [cytosol] + H2O [cytosol] → ADP [cytosol] + L-alanyl-L-threonine [cytosol] + H+ [cytosol] + phosphate [cytosol]
   Genes: B380_RS0109615 or B380_RS0109620 or B380_RS0109635 or B380_RS0107975
   MetaNetX MNXR79909

14. arbutin transport via PEP:Pyr PTS
   Arbutin [extracellular space] + Phosphoenolpyruvate [cytosol] → Arbutin 6-phosphate [cytosol] + Pyruvate [cytosol]
   Genes: unknown gene and B380_RS0113605 and unknown genes
   MetaNetX MNXR27756

15. L-arabinose transport via ABC system, EC 3.6.3.17
   L-arabinose [extracellular space] + ATP [cytosol] + H2O [cytosol] → ADP [cytosol] + L-arabinose [cytosol] + H+ [cytosol] + phosphate [cytosol]
   Genes: B380_RS0110120
   MetaNetX MNXR774

16. arsenobetaine transport in via ABC system
   Arsenobetaine [extracellular space] + ATP [cytosol] + H2O [cytosol] → ADP [cytosol] + Arsenobetaine [cytosol] + H+ [cytosol] + phosphate [cytosol]
   Genes: B380_RS0109155 and unknown gene and B380_RS0109150
   MetaNetX MNXR79898

17. L-aspartate reversible transport via proton symport
   L-aspartate [extracellular space] + H+ [extracellular space] ⇌ L-aspartate [cytosol] + H+ [cytosol]
   Genes: B380_RS0106695 or B380_RS0100315
   MetaNetX MNXR873

18. Transport of (R)-3-hydroxybutanoate [extraorganism-cytosol](passive)
   (R)-3-hydroxybutyrate [extracellular space] ⇌ (R)-3-hydroxybutyrate [cytosol]
   Genes: B380_RS0107235
   MetaNetX MNXR29431

19. Biotin transport via ABC system
   ATP [cytosol] + Biotin [extracellular space] + H2O [cytosol] → ADP [cytosol] + Biotin [cytosol] + H+ [cytosol] + phosphate [cytosol]
   Genes: 1212547.3.1956_16.peg or 1212547.3.2196_16.peg
   MetaNetX MNXR27598

20. butanesulfonate transport via ABC system
   ATP [cytosol] + butanesulfonate [extracellular space] + H2O [cytosol] → ADP [cytosol] + butanesulfonate [cytosol] + H+ [cytosol] + phosphate [cytosol]
   Genes: (B380_RS0115370 or B380_RS0105950 or B380_RS0108585 or B380_RS0103260) and (B380_RS0105940 or B380_RS0104715 or B380_RS0105925) and (B380_RS0105945 or B380_RS0108590)
   MetaNetX MNXR55116

21. Butyrate Transport via Proton Symport, Reversible
   Butyrate [extracellular space] + H+ [extracellular space] ⇌ Butyrate [cytosol] + H+ [cytosol]
   Genes: B380_RS0107155
   MetaNetX MNXR96353

22. Calcium transport via proton antiport, irreversible
   calcium(2+) [extracellular space] + H+ [cytosol] → calcium(2+) [cytosol] + H+ [extracellular space]
   MetaNetX MNXR1036

23. Cob(1)alamin transport via ABC system, EC 3.6.3.33
   ATP [cytosol] + Cob(I)alamin [extracellular space] + H2O [cytosol] → ADP [cytosol] + Cob(I)alamin [cytosol] + H+ [cytosol] + phosphate [cytosol]
   Genes: unknown genes and B380_RS0113905 and unknown gene
   MetaNetX MNXR81871

24. Cob(II)alamin transport via ABC system
   ATP [cytosol] + Cob(II)alamin [extracellular space] + H2O [cytosol] → ADP [cytosol] + Cob(II)alamin [cytosol] + H+ [cytosol] + phosphate [cytosol]
   Genes: B380_RS0113905 and unknown genes
   MetaNetX MNXR79901

25. cadmium transport out via ABC system, EC 3.6.3.3, 3.6.3.46
   ATP [cytosol] + Cadmium [cytosol] + H2O [cytosol] → ADP [cytosol] + Cadmium [extracellular space] + H+ [cytosol] + phosphate [cytosol]
   Genes: B380_RS0115340 or B380_RS0102755
   MetaNetX MNXR19981

26. L-cysteinylglycine transport via ABC system
   ATP [cytosol] + L-cysteinylglycine [extracellular space] + H2O [cytosol] → ADP [cytosol] + L-cysteinylglycine [cytosol] + H+ [cytosol] + phosphate [cytosol]
   Genes: B380_RS0109615 or B380_RS0109620 or B380_RS0109635 or B380_RS0107975
   MetaNetX MNXR1130

27. chorismate transport in/out via proton symport
   chorismate [extracellular space] + H+ [extracellular space] ⇌ chorismate [cytosol] + H+ [cytosol]
   MetaNetX MNXR27766

28. CO2 Transporter via Diffusion
   CO2 [extracellular space] ⇌ CO2 [cytosol]
   MetaNetX MNXR96810

29. cobalt transport in/out via permease (no H+)
   Co2+ [cytosol] ⇌ Co2+ [extracellular space]
   Genes: B380_RS0102575 or B380_RS0100745
   MetaNetX MNXR82021

30. Crotono-betaine ABC transport
   ATP [cytosol] + crotonobetaine [extracellular space] + H2O [cytosol] → ADP [cytosol] + crotonobetaine [cytosol] + H+ [cytosol] + phosphate [cytosol]
   Genes: B380_RS0109155 and unknown gene and B380_RS0109150
   MetaNetX MNXR1315

31. D-Alanine Transport via Proton Symport
   D-alanine [extracellular space] + H+ [extracellular space] ⇌ D-alanine [cytosol] + H+ [cytosol]
   Genes: B380_RS0109950 or (B380_RS0109950 and unknown gene)
   MetaNetX MNXR97135

32. 2-dehydro-3-deoxy-D-gluconate transport via proton symport, reversible
   2-Dehydro-3-deoxy-D-gluconate [extracellular space] + H+ [extracellular space] ⇌ 2-Dehydro-3-deoxy-D-gluconate [cytosol] + H+ [cytosol]
   Genes: B380_RS15950 or B380_RS0105090
   MetaNetX MNXR1483

33. Dextrin uptake via ABC transporter
   ATP [cytosol] + Dextrin [extracellular space] + H2O [cytosol] → ADP [cytosol] + Dextrin [cytosol] + H+ [cytosol] + phosphate [cytosol]

34. Gemcitabine (2,2-difluorodeoxycytidine) Purine nucleoside ABC transporter
   ATP [cytosol] + Gemcitabine [extracellular space] + H2O [cytosol] → ADP [cytosol] + Gemcitabine [cytosol] + H+ [cytosol] + phosphate [cytosol]

35. 2,2-Difluorodeoxyuridine export
   2,2-Difluorodeoxyuridine [cytosol] → 2,2-Difluorodeoxyuridine [extracellular space]

36. 5,6-Dihydro 5-Fluoro Uracil Transport via Faciliated Diffusion
   5,6-Dihydro-5-fluorouracil [extracellular space] ⇌ 5,6-Dihydro-5-fluorouracil [cytosol]

37. d_Serine transport via proton symport
   H+ [extracellular space] + D-serine [extracellular space] ⇌ H+ [cytosol] + D-serine [cytosol]
   Genes: B380_RS0109950
   MetaNetX MNXR1803

38. D-Lactate Transport via Proton Symport
   H+ [extracellular space] + D-lactate [extracellular space] ⇌ H+ [cytosol] + D-lactate [cytosol]
   MetaNetX MNXR97838

39. Ethanolamine transport in via proton symport
   Ethanolamine [extracellular space] + H+ [extracellular space] → Ethanolamine [cytosol] + H+ [cytosol]
   Genes: B380_RS0100595 or eat [WP_017750523.1]
   MetaNetX MNXR1925

40. ethanesulfonate transport via ABC system
   ATP [cytosol] + ethanesulfonate [extracellular space] + H2O [cytosol] → ADP [cytosol] + ethanesulfonate [cytosol] + H+ [cytosol] + phosphate [cytosol]
   Genes: (B380_RS0108590 or B380_RS0105945) and (B380_RS0105950 or B380_RS0115370 or B380_RS0108585 or B380_RS0103260) and (B380_RS0104715 or B380_RS0105925 or B380_RS0105940)
   MetaNetX MNXR68817

41. iron (II) transport via ABC system
   ATP [cytosol] + Fe2+ [extracellular space] + H2O [cytosol] → ADP [cytosol] + Fe2+ [cytosol] + H+ [cytosol] + phosphate [cytosol]
   Genes: WP_017751546.1 or B380_RS0105855 or B380_RS0111370
   MetaNetX MNXR2211

42. iron (III) transport via ABC system, EC 3.6.3.30
   ATP [cytosol] + Fe3+ [extracellular space] + H2O [cytosol] → ADP [cytosol] + Fe3+ [cytosol] + H+ [cytosol] + phosphate [cytosol]
   MetaNetX MNXR2227

43. formate transport via diffusion
   Formate [extracellular space] ⇌ Formate [cytosol]

44. D-fructose transport via PEP:Pyr PTS
   D-Fructose [extracellular space] + Phosphoenolpyruvate [cytosol] → D-Fructose 1-phosphate [cytosol] + Pyruvate [cytosol]
   Genes: B380_RS0106250 and B380_RS0106250 and B380_RS0106250 and unknown gene and B380_RS0113605
   MetaNetX MNXR82881

45. fumarate irreversible transport via symport
   Fumarate [extracellular space] + H+ [extracellular space] → Fumarate [cytosol] + H+ [cytosol]

46. Galactitol transport via PEP:Pyr PTS
   galactitol [extracellular space] + Phosphoenolpyruvate [cytosol] → Galactitol 1-phosphate [cytosol] + Pyruvate [cytosol]
   Genes: (B380_RS0110710 or B380_RS0114770) and unknown gene and (B380_RS0110700 or B380_RS0114760) and B380_RS0113605 and B380_RS0114765
   MetaNetX MNXR2532

47. D-glucosamine transport via PEP:Pyr PTS
   D-Glucosamine [extracellular space] + Phosphoenolpyruvate [cytosol] → D-Glucosamine 6-phosphate [cytosol] + Pyruvate [cytosol]
   Genes: B380_RS0113605 and unknown gene
   MetaNetX MNXR2545

48. gbbtn[c] ABC transport
   ATP [cytosol] + gamma-butyrobetaine [extracellular space] + H2O [cytosol] → ADP [cytosol] + gamma-butyrobetaine [cytosol] + H+ [cytosol] + phosphate [cytosol]
   Genes: unknown gene and B380_RS0109155 and B380_RS0109150
   MetaNetX MNXR93926

49. D-glucose transport via ABC system, EC 3.6.3.17
   ATP [cytosol] + D-glucose [extracellular space] + H2O [cytosol] → ADP [cytosol] + D-glucose [cytosol] + H+ [cytosol] + phosphate [cytosol]
   Genes: B380_RS0110120
   MetaNetX MNXR93922

50. D-glucose transport via PEP:Pyr PTS
   D-glucose [extracellular space] + Phosphoenolpyruvate [cytosol] → D-Glucose 6-phosphate [cytosol] + Pyruvate [cytosol]
   Genes: (B380_RS0102330 and B380_RS0102330 and B380_RS0102330) or (B380_RS0102330 and B380_RS0102330 and B380_RS0102330 and B380_RS0113605 and unknown gene)
   MetaNetX MNXR93928

51. L-glutamate transport via proton symport, reversible
   L-glutamate [extracellular space] + H+ [extracellular space] ⇌ L-glutamate [cytosol] + H+ [cytosol]
   Genes: B380_RS0100315 or B380_RS0106695
   MetaNetX MNXR31615

52. Glycyl-L-asparagine transport via ABC system
   ATP [cytosol] + Glycyl-L-asparagine [extracellular space] + H2O [cytosol] → ADP [cytosol] + Glycyl-L-asparagine [cytosol] + H+ [cytosol] + phosphate [cytosol]
   Genes: B380_RS0109615 or B380_RS0109620 or B380_RS0109635 or B380_RS0107975
   MetaNetX MNXR66738

53. Glycyl-L-aspartate transport via ABC system
   ATP [cytosol] + Glycyl-L-aspartate [extracellular space] + H2O [cytosol] → ADP [cytosol] + Glycyl-L-aspartate [cytosol] + H+ [cytosol] + phosphate [cytosol]
   Genes: B380_RS0109615 or B380_RS0109620 or B380_RS0109635 or B380_RS0107975
   MetaNetX MNXR66732

54. Glycine betaine transport via ABC system
   ATP [cytosol] + glycine betaine [extracellular space] + H2O [cytosol] → ADP [cytosol] + glycine betaine [cytosol] + H+ [cytosol] + phosphate [cytosol]
   Genes: (unknown gene and B380_RS0109155 and B380_RS0109150) or (B380_RS0103530 or B380_RS0100565 or B380_RS0109145) or B380_RS0103535
   MetaNetX MNXR2744

55. sn-Glycerol 3-phosphate transport via ABC system, EC 3.6.3.20
   ATP [cytosol] + Glycerol 3-phosphate [extracellular space] + H2O [cytosol] → ADP [cytosol] + Glycerol 3-phosphate [cytosol] + H+ [cytosol] + phosphate [cytosol]
   Genes: B380_RS0110110 or B380_RS0110105 or B380_RS0110100
   MetaNetX MNXR2750

56. Gly-Cys ABC transporter
   ATP [cytosol] + Gly-Cys [extracellular space] + H2O [cytosol] → ADP [cytosol] + Gly-Cys [cytosol] + H+ [cytosol] + phosphate [cytosol]
   Genes: B380_RS0109615 or B380_RS0109620 or B380_RS0109635 or B380_RS0107975
   MetaNetX MNXR29608

57. Glycerol Transport via Channel
   Glycerol [cytosol] ⇌ Glycerol [extracellular space]
   Genes: B380_RS0111605
   MetaNetX MNXR100343

58. Glycyl-L-glutamine transport via ABC system
   ATP [cytosol] + Glycyl-L-glutamine [extracellular space] + H2O [cytosol] → ADP [cytosol] + Glycyl-L-glutamine [cytosol] + H+ [cytosol] + phosphate [cytosol]
   Genes: B380_RS0109615 or B380_RS0109620 or B380_RS0109635 or B380_RS0107975
   MetaNetX MNXR66739

59. Glycyl-L-glutamate transport via ABC system
   ATP [cytosol] + Glycyl-L-glutamate [extracellular space] + H2O [cytosol] → ADP [cytosol] + Glycyl-L-glutamate [cytosol] + H+ [cytosol] + phosphate [cytosol]
   Genes: B380_RS0109615 or B380_RS0109620 or B380_RS0109635 or B380_RS0107975
   MetaNetX MNXR66729

60. Transport of Glycylleucine by the Apical Pept1 Amino Acid Transporters
   Glycylleucine [extracellular space] + H+ [extracellular space] → Glycylleucine [cytosol] + H+ [cytosol]
   Genes: B380_RS0109615 or B380_RS0109620 or B380_RS0109635 or B380_RS0107975
   MetaNetX MNXR100350

61. Glycyl-L-methionine transport via ABC system
   ATP [cytosol] + Glycyl-L-methionine [extracellular space] + H2O [cytosol] → ADP [cytosol] + Glycyl-L-methionine [cytosol] + H+ [cytosol] + phosphate [cytosol]
   Genes: B380_RS0109615 or B380_RS0109620 or B380_RS0109635 or B380_RS0107975
   MetaNetX MNXR66730

62. Glycyl-L-phenylalanine transport via ABC system
   ATP [cytosol] + Glycylphenylalanine [extracellular space] + H2O [cytosol] → ADP [cytosol] + Glycylphenylalanine [cytosol] + H+ [cytosol] + phosphate [cytosol]
   Genes: B380_RS0109615 or B380_RS0109620 or B380_RS0109635 or B380_RS0107975
   MetaNetX MNXR29610

63. Glycyl-L-proline transport via ABC system
   ATP [cytosol] + Glycylproline [extracellular space] + H2O [cytosol] → ADP [cytosol] + Glycylproline [cytosol] + H+ [cytosol] + phosphate [cytosol]
   Genes: B380_RS0109615 or B380_RS0109620 or B380_RS0109635 or B380_RS0107975
   MetaNetX MNXR27780

64. Glycyl-L-tyrosine transport via ABC system
   ATP [cytosol] + Glycyl-L-tyrosine [extracellular space] + H2O [cytosol] → ADP [cytosol] + Glycyl-L-tyrosine [cytosol] + H+ [cytosol] + phosphate [cytosol]
   Genes: B380_RS0109615 or B380_RS0109620 or B380_RS0109635 or B380_RS0107975
   MetaNetX MNXR29611

65. Glycine Reversible Transport via Proton Symport
   Glycine [extracellular space] + H+ [extracellular space] ⇌ Glycine [cytosol] + H+ [cytosol]
   Genes: 1212547.3.1677_7.peg or 1212547.3.1935_7.peg
   MetaNetX MNXR100368

66. H2O Transport via Diffusion
   H2O [extracellular space] ⇌ H2O [cytosol]
   MetaNetX MNXR98641

67. hydrogen transport
   Hydrogen [cytosol] ⇌ Hydrogen [extracellular space]
   MetaNetX MNXR69200

68. Bicarbonate ABC transporter
   ATP [cytosol] + H2O [cytosol] + Bicarbonate [extracellular space] → ADP [cytosol] + H+ [cytosol] + Bicarbonate [cytosol] + phosphate [cytosol]

69. Heme transport via ABC system, EC 3.6.3.41
   ATP [cytosol] + H2O [cytosol] + Protoheme [extracellular space] → ADP [cytosol] + H+ [cytosol] + Protoheme [cytosol] + phosphate [cytosol]
   MetaNetX MNXR76153

70. hexanesulfonate transport via ABC system
   ATP [cytosol] + H2O [cytosol] + hexanesulfonate [extracellular space] → ADP [cytosol] + H+ [cytosol] + hexanesulfonate [cytosol] + phosphate [cytosol]
   Genes: (B380_RS0105950 or B380_RS0115370 or B380_RS0103260 or B380_RS0108585) and (B380_RS0105940 or B380_RS0104715 or B380_RS0105925) and (B380_RS0105945 or B380_RS0108590)
   MetaNetX MNXR79916

71. Mercury (Hg+2) ABC transporter
   ATP [cytosol] + H2O [cytosol] + Hg2+ [cytosol] → ADP [cytosol] + H+ [cytosol] + Hg2+ [extracellular space] + phosphate [cytosol]
   Genes: B380_RS0115340 or B380_RS0102755
   MetaNetX MNXR2956

72. Hydroxymethylpyrimidine transport via proton symporter
   4-Amino-5-hydroxymethyl-2-methylpyrimidine [extracellular space] + H+ [extracellular space] → 4-Amino-5-hydroxymethyl-2-methylpyrimidine [cytosol] + H+ [cytosol]
   Genes: 1212547.3.2403.peg

73. Hypoxanthine Transport
   Hypoxanthine [extracellular space] ⇌ Hypoxanthine [cytosol]
   Genes: B380_RS0104620
   MetaNetX MNXR100749

74. Transport of Inositol via Proton Symport, EC 2.6.1.42
   H+ [extracellular space] + myo-inositol [extracellular space] ⇌ H+ [cytosol] + myo-inositol [cytosol]
   Genes: B380_RS0108480 or B380_RS0107475 or B380_RS0113140
   MetaNetX MNXR3112

75. isethionate transport via ABC system
   ATP [cytosol] + H2O [cytosol] + Isethionic acid [extracellular space] → ADP [cytosol] + H+ [cytosol] + Isethionic acid [cytosol] + phosphate [cytosol]
   Genes: (B380_RS0105945 or B380_RS0108590) and (B380_RS0105940 or B380_RS0105925 or B380_RS0104715) and (B380_RS0108585 or B380_RS0103260 or B380_RS0105950 or B380_RS0115370)
   MetaNetX MNXR3136

76. L-cysteate transport via ABC system
   L-cysteate(1-) [extracellular space] + ATP [cytosol] + H2O [cytosol] → L-cysteate(1-) [cytosol] + ADP [cytosol] + H+ [cytosol] + phosphate [cytosol]
   Genes: (B380_RS0104715 or B380_RS0105925 or B380_RS0105940) and (B380_RS0115370 or B380_RS0105950 or B380_RS0103260 or B380_RS0108585) and (B380_RS0108590 or B380_RS0105945)
   MetaNetX MNXR27800

77. L-Lactate Reversible Transport via Proton Symport
   H+ [extracellular space] + L-lactate [extracellular space] ⇌ H+ [cytosol] + L-lactate [cytosol]
   Genes: B380_RS0106055
   MetaNetX MNXR101277

78. maltose transport via ABC system, EC 3.6.3.19
   ATP [cytosol] + H2O [cytosol] + Maltose [extracellular space] → ADP [cytosol] + H+ [cytosol] + Maltose [cytosol] + phosphate [cytosol]
   Genes: B380_RS0110120
   MetaNetX MNXR3403

79. maltose transport via PEP:Pyr PTS
   Maltose [extracellular space] + Phosphoenolpyruvate [cytosol] → Maltose 6-phosphate [cytosol] + Pyruvate [cytosol]
   Genes: unknown genes and B380_RS0113605 and unknown gene
   MetaNetX MNXR3404

80. mannose transport via ABC transporter
   ATP [cytosol] + H2O [cytosol] + D-Mannose [extracellular space] → ADP [cytosol] + H+ [cytosol] + D-Mannose [cytosol] + phosphate [cytosol]

81. D-mannose transport via PEP:Pyr PTS
   D-Mannose [extracellular space] + Phosphoenolpyruvate [cytosol] → D-Mannose 6-phosphate [cytosol] + Pyruvate [cytosol]
   Genes: B380_RS0106595 or (unknown gene and B380_RS0113605 and B380_RS0106590 and B380_RS0106585 and B380_RS0106580)
   MetaNetX MNXR3429

82. L-methionyl-L-alanine transport via ABC system
   ATP [cytosol] + H2O [cytosol] + L-methionyl-L-alanine [extracellular space] → ADP [cytosol] + H+ [cytosol] + L-methionyl-L-alanine [cytosol] + phosphate [cytosol]
   Genes: B380_RS0109615 or B380_RS0109620 or B380_RS0109635 or B380_RS0107975
   MetaNetX MNXR79907

83. D-methionine transport via ABC system
   ATP [cytosol] + H2O [cytosol] + D-Methionine [extracellular space] → ADP [cytosol] + H+ [cytosol] + D-Methionine [cytosol] + phosphate [cytosol]
   Genes: (B380_RS0105030 or B380_RS0109210 or B380_RS0100740) and (B380_RS0109200 or B380_RS0100730 or B380_RS0105035) and unknown gene
   MetaNetX MNXR3489

84. L-methionine S-oxide transport via ABC system
   ATP [cytosol] + H2O [cytosol] + L-Methionine Sulfoxide [extracellular space] → ADP [cytosol] + H+ [cytosol] + L-Methionine Sulfoxide [cytosol] + phosphate [cytosol]
   Genes: (B380_RS0109200 or B380_RS0100730 or B380_RS0105035) and unknown gene and (B380_RS0105030 or B380_RS0100740 or B380_RS0109210)
   MetaNetX MNXR3496

85. L-methionine R-oxide transport via ABC system
   ATP [cytosol] + H2O [cytosol] + L-methionine-R-sulfoxide [extracellular space] → ADP [cytosol] + H+ [cytosol] + L-methionine-R-sulfoxide [cytosol] + phosphate [cytosol]
   Genes: (B380_RS0109200 or B380_RS0100730 or B380_RS0105035) and unknown gene and (B380_RS0105030 or B380_RS0100740 or B380_RS0109210)
   MetaNetX MNXR27805

86. L-methionine transport via ABC system
   ATP [cytosol] + H2O [cytosol] + L-methionine [extracellular space] → ADP [cytosol] + H+ [cytosol] + L-methionine [cytosol] + phosphate [cytosol]
   Genes: 1212547.3.147_25.peg or 1212547.3.148_23.peg or 1212547.3.149_24.peg or 1212547.3.1784_25.peg or 1212547.3.1785_23.peg or 1212547.3.1786_24.peg or 1212547.3.985_23.peg or 1212547.3.986_24.peg or 1212547.3.987_25.peg
   MetaNetX MNXR3503

87. Menaquinone secretion (menaquinone 7)
   Menaquinone 7 [extracellular space] → Menaquinone 7 [cytosol]
   MetaNetX MNXR80882

88. mannitol transport via PEP:Pyr PTS
   D-Mannitol [extracellular space] + Phosphoenolpyruvate [cytosol] → D-Mannitol 1-phosphate [cytosol] + Pyruvate [cytosol]
   Genes: B380_RS0113200 and unknown gene and B380_RS0113605 and B380_RS0113200 and B380_RS0113190
   MetaNetX MNXR38088

89. manganese transport in via proton symport
   H+ [extracellular space] + Mn2+ [extracellular space] → H+ [cytosol] + Mn2+ [cytosol]
   Genes: B380_RS16355 or B380_RS16515
   MetaNetX MNXR69476

90. molybdate transport via ABC system, EC 3.6.3.29
   ATP [cytosol] + H2O [cytosol] + Molybdate [extracellular space] → ADP [cytosol] + H+ [cytosol] + Molybdate [cytosol] + phosphate [cytosol]
   Genes: B380_RS0104940
   MetaNetX MNXR3623

91. MOPS transport via ABC system
   ATP [cytosol] + H2O [cytosol] + 3-(n-Morpholino)Propanesulfonic Acid [extracellular space] → ADP [cytosol] + H+ [cytosol] + 3-(n-Morpholino)Propanesulfonic Acid [cytosol] + phosphate [cytosol]
   Genes: (B380_RS0108590 or B380_RS0105945) and (B380_RS0115370 or B380_RS0105950 or B380_RS0103260 or B380_RS0108585) and (B380_RS0105925 or B380_RS0104715 or B380_RS0105940)
   MetaNetX MNXR79918

92. methanesulfonate transport via ABC system (periplasm)
   ATP [cytosol] + H2O [cytosol] + methanesulfonate [extracellular space] → ADP [cytosol] + H+ [cytosol] + methanesulfonate [cytosol] + phosphate [cytosol]
   Genes: (B380_RS0105940 or B380_RS0104715 or B380_RS0105925) and (B380_RS0115370 or B380_RS0105950 or B380_RS0103260 or B380_RS0108585) and (B380_RS0108590 or B380_RS0105945)
   MetaNetX MNXR3635

93. Uptake of Nicotinic Acid
   Nicotinate [extracellular space] → Nicotinate [cytosol]
   Genes: 1212547.3.991.peg
   MetaNetX MNXR3743

94. Nicotinic acid transport in via ABC transporter
   ATP [cytosol] + H2O [cytosol] + Nicotinate [extracellular space] → ADP [cytosol] + H+ [cytosol] + Nicotinate [cytosol] + phosphate [cytosol]
   Genes: 1212547.3.156.peg

95. Sodium Proton Antiporter (H:Na Is 1:1)
   H+ [extracellular space] + Sodium [cytosol] ⇌ H+ [cytosol] + Sodium [extracellular space]
   Genes: B380_RS0100090 or (unknown gene and B380_RS0100090)
   MetaNetX MNXR101803

96. Transport of Ammonium ion, EC 3.2.1.18
   Ammonium [extracellular space] ⇌ Ammonium [cytosol]
   MetaNetX MNXR82602

97. nitrate transport in via proton symport
   H+ [extracellular space] + Nitrate [extracellular space] → H+ [cytosol] + Nitrate [cytosol]
   Genes: B380_RS0112975
   MetaNetX MNXR3846

98. nitrate transport in via nitrite antiport
   Nitrite [cytosol] + Nitrate [extracellular space] → Nitrite [extracellular space] + Nitrate [cytosol]
   Genes: 1212547.3.2520_9.peg

99. O2 transport in via diffusion
   O2 [extracellular space] → O2 [cytosol]

100. Octadecanoate transport via proton symport
   H+ [extracellular space] + octadecanoate (n-C18:0) [extracellular space] → H+ [cytosol] + octadecanoate (n-C18:0) [cytosol]
   MetaNetX MNXR3943

101. Lead (Pb+2) ABC transporter
   ATP [cytosol] + H2O [cytosol] + Lead [cytosol] → ADP [cytosol] + H+ [cytosol] + Lead [extracellular space] + phosphate [cytosol]
   Genes: B380_RS0115340 or B380_RS0102755
   MetaNetX MNXR94339

102. p-cresol transport via proton symport
   H+ [extracellular space] + p-Cresol [extracellular space] ⇌ H+ [cytosol] + p-Cresol [cytosol]

103. pimelate transport via diffusion, reversible
   Pimelate [extracellular space] ⇌ Pimelate [cytosol]

104. phosphate transport via ABC system, EC 3.6.3.27
   ATP [cytosol] + H2O [cytosol] + phosphate [extracellular space] → ADP [cytosol] + H+ [cytosol] + 2 phosphate [cytosol]
   Genes: B380_RS0101420 and B380_RS0101410 and B380_RS0101405 and B380_RS0101415
   MetaNetX MNXR4293

105. Transport of Orthophosphate, EC 3.2.1.18
   H+ [extracellular space] + phosphate [extracellular space] ⇌ H+ [cytosol] + phosphate [cytosol]
   Genes: B380_RS0101390
   MetaNetX MNXR4295

106. Pantothenate transport via ECF transporter
   ATP [cytosol] + H2O [cytosol] + (R)-Pantothenate [extracellular space] → ADP [cytosol] + H+ [cytosol] + phosphate [cytosol] + (R)-Pantothenate [cytosol]
   Genes: 1212547.3.552.peg

107. Diphosphate exporter
   Diphosphate [cytosol] → Diphosphate [extracellular space]
   Genes: B380_RS0101390

108. L-proline transport via ABC system
   ATP [cytosol] + H2O [cytosol] + L-proline [extracellular space] → ADP [cytosol] + H+ [cytosol] + phosphate [cytosol] + L-proline [cytosol]
   Genes: (B380_RS0103530 or B380_RS0109145 or B380_RS0100565) or B380_RS0103535
   MetaNetX MNXR4453

109. Putrescine-ABC transport, EC 3.6.3.31
   ATP [cytosol] + H2O [cytosol] + Putrescine [extracellular space] → ADP [cytosol] + H+ [cytosol] + phosphate [cytosol] + Putrescine [cytosol]
   Genes: B380_RS16310 and (B380_RS0113690 or B380_RS0105995) and unknown genes and (B380_RS0113675 or B380_RS15835 or B380_RS0108150) and (B380_RS0106000 or B380_RS0103610 or B380_RS0113680) and (B380_RS0105990 or B380_RS0108155 or B380_RS0113685)
   MetaNetX MNXR29076

110. Pyridoxine transport via ECF transporter
   ATP [cytosol] + H2O [cytosol] + Pyridoxine [extracellular space] → ADP [cytosol] + H+ [cytosol] + phosphate [cytosol] + Pyridoxine [cytosol]
   Genes: 1212547.3.1106_18.peg

111. riboflavin transport in via proton symport reversible
   H+ [extracellular space] + Riboflavin [extracellular space] ⇌ H+ [cytosol] + Riboflavin [cytosol]
   Genes: B380_RS0105225 or B380_RS0114010
   MetaNetX MNXR4624

112. Riboflavin Transport (ATP Dependent)
   ATP [cytosol] + H2O [cytosol] + Riboflavin [extracellular space] → ADP [cytosol] + H+ [cytosol] + phosphate [cytosol] + Riboflavin [cytosol]
   Genes: 1212547.3."1023.peg or 1212547.3.2726".peg
   MetaNetX MNXR104031

113. salicin transport via PEP:Pyr PTS
   Phosphoenolpyruvate [cytosol] + Salicin [extracellular space] → Pyruvate [cytosol] + Salicin 6-phosphate [cytosol]
   Genes: unknown gene and B380_RS0113605 and unknown genes
   MetaNetX MNXR55898

114. D sorbitol transport via PEPPyr PTS
   Phosphoenolpyruvate [cytosol] + D-glucitol [extracellular space] → Pyruvate [cytosol] + D-Sorbitol 6-phosphate [cytosol]
   Genes: unknown genes and B380_RS0113605 and unknown gene
   MetaNetX MNXR4785

115. L-serine reversible transport via proton symport
   H+ [extracellular space] + L-serine [extracellular space] ⇌ H+ [cytosol] + L-serine [cytosol]
   Genes: B380_RS0109950
   MetaNetX MNXR104352

116. Siroheme transport via ABC system
   ATP [cytosol] + H2O [cytosol] + Siroheme [extracellular space] → ADP [cytosol] + H+ [cytosol] + phosphate [cytosol] + Siroheme [cytosol]

117. spermidine transport via ABC system, EC 3.6.3.31
   ATP [cytosol] + H2O [cytosol] + Spermidine [extracellular space] → ADP [cytosol] + H+ [cytosol] + phosphate [cytosol] + Spermidine [cytosol]
   Genes: (B380_RS0105990 or B380_RS0108155 or B380_RS0113685) and (B380_RS0113680 or B380_RS0103610 or B380_RS0106000) and (B380_RS0108150 or B380_RS0113675 or B380_RS15835) and unknown gene and (B380_RS0113690 or B380_RS0105995) and unknown gene and B380_RS16310
   MetaNetX MNXR29075

118. succinate transport via proton symport
   H+ [extracellular space] + Succinate [extracellular space] ⇌ H+ [cytosol] + Succinate [cytosol]
   MetaNetX MNXR4949

119. sucrose transport via PEP:Pyr PTS, EC 2.7.1.69
   Phosphoenolpyruvate [cytosol] + Sucrose [extracellular space] → Pyruvate [cytosol] + Sucrose 6-phosphate [cytosol]
   Genes: unknown genes and B380_RS0113605 and unknown gene
   MetaNetX MNXR4963

120. sulfoacetate transport via ABC system
   ATP [cytosol] + H2O [cytosol] + sulfoacetate [extracellular space] → ADP [cytosol] + H+ [cytosol] + phosphate [cytosol] + sulfoacetate [cytosol]
   Genes: (B380_RS0105925 or B380_RS0104715 or B380_RS0105940) and (B380_RS0103260 or B380_RS0108585 or B380_RS0105950 or B380_RS0115370) and (B380_RS0108590 or B380_RS0105945)
   MetaNetX MNXR4964

121. sulfate transport via ABC system, EC 3.6.3.25
   ATP [cytosol] + H2O [cytosol] + sulfate [extracellular space] → ADP [cytosol] + H+ [cytosol] + phosphate [cytosol] + sulfate [cytosol]
   Genes: B380_RS0105975 and B380_RS0105965 and B380_RS0105980 and B380_RS0105970
   MetaNetX MNXR4968

122. taurine transport via ABC system, EC 3.6.3.36
   ATP [cytosol] + H2O [cytosol] + Taurine [extracellular space] → ADP [cytosol] + H+ [cytosol] + phosphate [cytosol] + Taurine [cytosol]
   Genes: ((B380_RS0105945 or B380_RS0108590) and (B380_RS0105950 or B380_RS0115370 or B380_RS0103260 or B380_RS0108585) and (B380_RS0104715 or B380_RS0105925 or B380_RS0105940)) or (B380_RS0103250 or B380_RS0115380) or B380_RS0104725 or (B380_RS0107355 or B380_RS0105880) or (B380_RS0105875 or B380_RS0107360)
   MetaNetX MNXR4988

123. thiamine transport via ABC system
   ATP [cytosol] + H2O [cytosol] + Thiamin [extracellular space] → ADP [cytosol] + H+ [cytosol] + phosphate [cytosol] + Thiamin [cytosol]
   Genes: 1212547.3.758_24.peg or 1212547.3.759_25.peg
   MetaNetX MNXR5051

124. trehalose transport via PEP:Pyr PTS, EC 2.7.1.69
   Phosphoenolpyruvate [cytosol] + Trehalose [extracellular space] → Pyruvate [cytosol] + alpha,alpha-Trehalose 6-phosphate [cytosol]
   Genes: unknown genes and B380_RS0113605 and unknown gene
   MetaNetX MNXR5126

125. L-tryptophan reversible transport via proton symport
   H+ [extracellular space] + L-tryptophan [extracellular space] ⇌ H+ [cytosol] + L-tryptophan [cytosol]
   Genes: 1212547.3.549_18.peg
   MetaNetX MNXR5145

126. thiosulfate transport via ABC system, EC 3.6.3.25
   ATP [cytosol] + H2O [cytosol] + thiosulfate(2-) [extracellular space] → ADP [cytosol] + H+ [cytosol] + phosphate [cytosol] + thiosulfate(2-) [cytosol]
   Genes: B380_RS0105965 or B380_RS0105980
   MetaNetX MNXR5156

127. uracil transport in via proton symport reversible
   H+ [extracellular space] + uracil [extracellular space] ⇌ H+ [cytosol] + uracil [cytosol]
   Genes: B380_RS0101940
   MetaNetX MNXR5294

128. zinc transport via ABC system, EC 3.6.3.5
   ATP [cytosol] + H2O [cytosol] + Zinc [extracellular space] → ADP [cytosol] + H+ [cytosol] + phosphate [cytosol] + Zinc [cytosol]
   Genes: B380_RS0112225 and B380_RS0112220 and B380_RS0107325
   MetaNetX MNXR5385

129. Major Facilitator (Mfs) Tcdb:2.A.18.6.3
   L-glutamate [extracellular space] + Sodium [extracellular space] → L-glutamate [cytosol] + Sodium [cytosol]
   Genes: B380_RS0110030

130. Major Facilitator(MFS) TCDB:2.A.1.14.6
   Chloride [extracellular space] ⇌ Chloride [cytosol]
   Genes: B380_RS0100060
   MetaNetX MNXR1218

131. Copper transport via ABC system, EC 3.6.3.4
   ATP [cytosol] + Cu2+ [extracellular space] + H2O [cytosol] → ADP [cytosol] + Cu2+ [cytosol] + H+ [cytosol] + phosphate [cytosol]
   Genes: B380_RS0102755 or B380_RS0115340
   MetaNetX MNXR19990

132. Copper export via ATPase, EC 3.6.3, 3.6.3.4
   ATP [cytosol] + Cu2+ [cytosol] + H2O [cytosol] → ADP [cytosol] + Cu2+ [extracellular space] + H+ [cytosol] + phosphate [cytosol]
   Genes: B380_RS0115340 or B380_RS0102755
   MetaNetX MNXR19990

133. Folate Transport by ABCa11
   ATP [cytosol] + Folate [cytosol] + H2O [cytosol] → ADP [cytosol] + Folate [extracellular space] + H+ [cytosol] + phosphate [cytosol]
   Genes: 1212547.3.1408_25.peg or 1212547.3.2632_27.peg or 1212547.3.2633_27.peg or 1212547.3.2634_26.peg

134. Folate Transport via Proton Symport
   Folate [extracellular space] + H+ [extracellular space] ⇌ Folate [cytosol] + H+ [cytosol]
   MetaNetX MNXR99612

135. potassium transport via uniport reversible (facilitated diffusion)
   potassium [extracellular space] ⇌ potassium [cytosol]
   MetaNetX MNXR3189

136. potassium proton antiporter irreversible
   H+ [extracellular space] + potassium [cytosol] → H+ [cytosol] + potassium [extracellular space]
   Genes: B380_RS0102400 or B380_RS0102395

137. magnesium transport via ABC system, EC 3.6.3.2
   ATP [cytosol] + H2O [cytosol] + magnesium [extracellular space] → ADP [cytosol] + H+ [cytosol] + magnesium [cytosol] + phosphate [cytosol]
   MetaNetX MNXR3513

138. magnesium transport in/out via permease (no H+)
   magnesium [cytosol] ⇌ magnesium [extracellular space]
   Genes: CTK_RS00335 [WP_017750912.1] or (B380_RS0100745 or B380_RS0102575)
   MetaNetX MNXR3516